Protoporphyrin-IX biosynthesis in Anas platyrhynchos

Class: Porphyrin-containing compound metabolism. Proteins placed by automatic annotation (unreviewed entries).

Sub-pathway: 5-aminolevulinate from glycine
Step 1 of 1: 5-aminolevulinate synthase (EC 2.3.1.37). Genes: Anapl_12999 (R0JGQ3)
  succinyl-CoA + glycine + H(+) = 5-aminolevulinate + CO2 + CoA [RHEA:12921]

Sub-pathway: coproporphyrinogen-III from 5-aminolevulinate
Step 1 of 4: porphobilinogen synthase (EC 4.2.1.24). Genes: Anapl_04248 (R0KR20), Anapl_04249 (R0L2R2)
  2 5-aminolevulinate = porphobilinogen + 2 H2O + H(+) [RHEA:24064]
Step 3 of 4: uroporphyrinogen-III synthase (EC 4.2.1.75). Genes: Anapl_11985 (R0LGG7)
  hydroxymethylbilane = uroporphyrinogen III + H2O [RHEA:18965]
Step 4 of 4: uroporphyrinogen decarboxylase (EC 4.1.1.37). Genes: Anapl_16661 (R0L2M4)
  uroporphyrinogen III + 4 H(+) = coproporphyrinogen III + 4 CO2 [RHEA:19865]
  uroporphyrinogen I + 4 H(+) = coproporphyrinogen I + 4 CO2 [RHEA:31239]

Sub-pathway: protoporphyrinogen-IX from coproporphyrinogen-III (O2 route)
Step 1 of 1: coproporphyrinogen oxidase (EC 1.3.3.3). Genes: Anapl_12024 (R0M6G4)
  coproporphyrinogen III + O2 + 2 H(+) = protoporphyrinogen IX + 2 CO2 + 2 H2O [RHEA:18257]

Not placed at a step:
Other members. Genes: Anapl_06763 (R0L4J4)
